LYRM4: predicted functional interactions
Reactome functional interaction network. Organism: Homo sapiens.

- LYRM4 has a predicted functional interaction (classifier score) with NDUFAB1 (0.96).